# RNA biosynthesis > transcriptional regulation > bZIP  transcription factor superfamily > TGA transcription factor activity > transcriptional co-activator (BOP)

Organism: Oryza sativa Kitaake
Source: MapMan bin assignment (PLAZA 5.0)

Genes assigned to this bin (3):
- OsKitaake01g472000
- OsKitaake11g026800
- OsKitaake12g030400

Identifier: 15.5.4.4.2
Parent bin: RNA biosynthesis > transcriptional regulation > bZIP  transcription factor superfamily > TGA transcription factor activity
